Glycolysis / Gluconeogenesis in Pseudohaliea rubra DSM 19751
Subsystem of EMBL GEMs Pseudohaliea rubra DSM 19751, a genome-scale metabolic model of Pseudohaliea rubra DSM 19751. It holds 18 reactions and 21 genes.
The model file names no subsystems; reactions are grouped by the subsystem or pathway that their identifiers have in BiGG, VMH, KEGG or MetaCyc, so a group may be only a fragment of its pathway.

reaction | equation | compartment | EC | gene rule | PMID
ENO: Enolase | D-Glycerate 2-phosphate <-> H2O + Phosphoenolpyruvate | cytosol | 4.2.1.11 | WP_035514260.1 | -
PYK: Pyruvate kinase | ADP + H+ + Phosphoenolpyruvate -> ATP + Pyruvate | cytosol | 2.7.1.40 | WP_035515562.1 or WP_084592374.1 | -
PDH: Pyruvate dehydrogenase | CoA + NAD+ + Pyruvate -> Acetyl-CoA + CO2 + NADH | cytosol | 2.3.1.12 | WP_035513352.1 and WP_035515435.1 and WP_035515437.1 | -
POR_syn: Pyruvate-ferredoxin oxidoreductase | CoA + Pyruvate + 2 Oxidized ferredoxin -> Acetyl-CoA + CO2 + H+ + 2 Reduced ferredoxin | cytosol | 1.2.7.1, 1.2.7.11 | WP_035515974.1 | -
FBA: Fructose-bisphosphate aldolase | D-Fructose 1,6-bisphosphate <-> Dihydroxyacetone phosphate + Glyceraldehyde 3-phosphate | cytosol | 4.1.2.13 | WP_035517849.1 | -
TPI: Triose-phosphate isomerase | Dihydroxyacetone phosphate <-> Glyceraldehyde 3-phosphate | cytosol | 5.3.1.1 | WP_035514078.1 | -
GAPD: Glyceraldehyde-3-phosphate dehydrogenase | Glyceraldehyde 3-phosphate + NAD+ + Phosphate <-> 3-Phospho-D-glyceroyl phosphate + H+ + NADH | cytosol | 1.2.1.59 | WP_035517506.1 or WP_052094752.1 or WP_084592625.1 | -
GAPDi_nadp: Glyceraldehyde-3-phosphate dehydrogenase (NAD(P)+) (phosphorylating) | 3-Phospho-D-glyceroyl phosphate + H+ + NADPH -> Glyceraldehyde 3-phosphate + NADP+ + Phosphate | cytosol | 1.2.1.59 | WP_084592625.1 | -
PGK: Phosphoglycerate kinase | 3-Phospho-D-glycerate + ATP <-> 3-Phospho-D-glyceroyl phosphate + ADP | cytosol | 2.7.2.3 | WP_035515606.1 | -
HEX1: Hexokinase (D-glucose:ATP) | ATP + D-Glucose -> ADP + D-Glucose 6-phosphate + H+ | cytosol | 2.7.1.2 | WP_084592407.1 | -
PGI: Glucose-6-phosphate isomerase | D-Glucose 6-phosphate <-> D-Fructose 6-phosphate | cytosol | 5.3.1.9 | WP_035516988.1 | -
PEPCK_re: PEPCK re | GTP + Oxaloacetate -> CO2 + GDP + Phosphoenolpyruvate | cytosol | 4.1.1.32 | WP_035516758.1 | -
PGM: Phosphoglycerate mutase | D-Glycerate 2-phosphate <-> 3-Phospho-D-glycerate | cytosol | 5.4.2.12 | WP_035516666.1 or WP_035517451.1 | -
GLBRAN2: 1,4-alpha-glucan branching enzyme (glycogen -> bglycogen) | Glycogen -> Branching glycogen | cytosol | 2.4.1.18 | WP_035515196.1 | -
GLDBRAN2: Glycogen debranching enzyme (bglycogen -> glycogen) | Branching glycogen -> Glycogen | cytosol | 2.4.1.18 | - | -
GLCP: Glycogen phosphorylase | Glycogen + Phosphate -> D-Glucose 1-phosphate | cytosol | - | WP_035515196.1 | -
GLGC: Glucose-1-phosphate adenylyltransferase | ATP + D-Glucose 1-phosphate + H+ -> ADPglucose + Diphosphate | cytosol | 2.7.7.27 | WP_035515193.1 | -
GLCS1: Glycogen synthase (ADPGlc) | ADPglucose -> ADP + Glycogen + H+ | cytosol | 2.4.1.21 | WP_035515195.1 | -